EMBL GEMs Roseivivax halodurans JCM 10272: Phosphate and sulfur
Organism: Roseivivax halodurans JCM 10272
3 reactions and 1 gene.
The model file names no subsystems; reactions are grouped by the subsystem or pathway that their identifiers have in BiGG, VMH, KEGG or MetaCyc, so a group may be only a fragment of its pathway.

1. FmnRD dependent monooxygenase  methanesulfonate
   Methanesulfonate + O2 + Flavin mononucleotide reduced -> Formaldehyde + FMN + H+ + H2O + Sulfite  (cytosol)
   Genes: WP_037260003.1

2. FMN dependent monooxygenase  hexanesulfonate
   O2 + Flavin mononucleotide reduced + Hexanesulfonate -> FMN + H+ + H2O + Sulfite + Hexanal  (cytosol)
   Genes: WP_037260003.1

3. FMN dependent monooxygenase  taurine
   O2 + Taurine + Flavin mononucleotide reduced -> FMN + H+ + H2O + Sulfite + Aminoacetaldehyde  (cytosol)
   Genes: WP_037260003.1